# Terpenoid backbone biosynthesis - Corynebacterium incognitum
KEGG pathway cik00900
Organism: Corynebacterium incognitum (Prokaryotes > Bacteria > Actinomycetota > Corynebacterium)
Derived from the reference map by orthology, which does not show that the pathway is active here.
Only part of this genome's gene assignments is listed here.
Class: Metabolism > Metabolism of terpenoids and polyketides

C5 isoprenoid biosynthesis, non-mevalonate pathway (module M00096, complete in this genome)
1) D-Glyceraldehyde 3-phosphate + Pyruvate <=> 1-Deoxy-D-xylulose 5-phosphate. Reaction R05636.
2) 1-Deoxy-D-xylulose 5-phosphate => 2-C-Methyl-D-erythritol 4-phosphate. Reaction R05688.
3) 2-C-Methyl-D-erythritol 4-phosphate => 4-(Cytidine 5'-diphospho)-2-C-methyl-D-erythritol. 2-C-Methyl-D-erythritol 4-phosphate + CTP <=> 4-(Cytidine 5'-diphospho)-2-C-methyl-D-erythritol + Diphosphate (R05633, EC 2.7.7.60). Catalysed by 2-C-methyl-D-erythritol 4-phosphate cytidylyltransferase: H0194_03965.
4) 4-(Cytidine 5'-diphospho)-2-C-methyl-D-erythritol => 2-Phospho-4-(cytidine 5'-diphospho)-2-C-methyl-D-erythritol. Reaction R05634.
5) 2-Phospho-4-(cytidine 5'-diphospho)-2-C-methyl-D-erythritol => 2-C-Methyl-D-erythritol 2,4-cyclodiphosphate. Reaction R05637.
6) 2-C-Methyl-D-erythritol 2,4-cyclodiphosphate => 1-Hydroxy-2-methyl-2-butenyl 4-diphosphate. 2-C-Methyl-D-erythritol 2,4-cyclodiphosphate + 2 Reduced ferredoxin <=> 1-Hydroxy-2-methyl-2-butenyl 4-diphosphate + H2O + 2 Oxidized ferredoxin (R08689, EC 1.17.7.1). Catalysed by (E)-4-hydroxy-3-methylbut-2-enyl-diphosphate synthase: ispG (H0194_01535). Alternatively: 1-Hydroxy-2-methyl-2-butenyl 4-diphosphate + H2O + Oxidized flavodoxin <=> 2-C-Methyl-D-erythritol 2,4-cyclodiphosphate + Reduced flavodoxin (R10859, EC 1.17.7.3). Catalysed by (E)-4-hydroxy-3-methylbut-2-enyl-diphosphate synthase: ispG.
7) 1-Hydroxy-2-methyl-2-butenyl 4-diphosphate => Isopentenyl diphosphate. Reaction R05884.
8) Isopentenyl diphosphate <=> Dimethylallyl diphosphate (R01123, EC 5.3.3.2). Catalysed by isopentenyl-diphosphate Delta-isomerase: idi (H0194_02890).

Further reactions
  trans,trans-Farnesyl diphosphate => di-trans,poly-cis-Undecaprenyl diphosphate. trans,trans-Farnesyl diphosphate + 8 Isopentenyl diphosphate <=> di-trans,poly-cis-Undecaprenyl diphosphate + 8 Diphosphate (R06447, EC 2.5.1.31). Catalysed by undecaprenyl diphosphate synthase: H0194_02800.

Modules complete in this genome
  C5 isoprenoid biosynthesis, non-mevalonate pathway (M00096)
